Cyanoamino acid metabolism - Cryptococcus deneoformans JEC21
KEGG pathway cne00460
Organism: Cryptococcus deneoformans JEC21 (Eukaryotes > Fungi > Basidiomycetes > Tremellomycetes)
Genes are placed on KEGG's reference pathway by orthology. The organism may not use every step.
Class: Metabolism > Metabolism of other amino acids

## Reactions
- 3-Cyano-L-alanine => gamma-Glutamyl-beta-cyanoalanine. 3-Cyano-L-alanine + L-Glutamate <=> gamma-Glutamyl-beta-cyanoalanine + H2O (R03970, EC 2.3.2.2). Catalysed by gamma-glutamyltranspeptidase / glutathione hydrolase: CNG04350, CNC05010; gamma-glutamyltranspeptidase / glutathione hydrolase / leukotriene-C4 hydrolase: CND01560.
- 3-Aminopropiononitrile => gamma-Glutamyl-beta-aminopropiononitrile. 3-Aminopropiononitrile + L-Glutamate <=> gamma-Glutamyl-beta-aminopropiononitrile + H2O (R03971, EC 2.3.2.2). Catalysed by gamma-glutamyltranspeptidase / glutathione hydrolase: CNG04350, CNC05010; gamma-glutamyltranspeptidase / glutathione hydrolase / leukotriene-C4 hydrolase: CND01560.
- Dhurrin => (S)-4-Hydroxymandelonitrile. Dhurrin + H2O <=> (S)-4-Hydroxymandelonitrile + beta-D-Glucose (R10035, EC 3.2.1.21). Catalysed by beta-glucosidase: CNH00370, CNE05170, CNC02510.
- Glycine <=> L-Serine. 5,10-Methylenetetrahydrofolate + Glycine + H2O <=> Tetrahydrofolate + L-Serine (R00945, EC 2.1.2.1). Catalysed by glycine hydroxymethyltransferase: CNJ00410.
- Prunasin => Mandelonitrile. Prunasin + H2O <=> Mandelonitrile + D-Glucose (R02558, EC 3.2.1.21). Catalysed by beta-glucosidase: CNH00370, CNE05170, CNC02510.
- Amygdalin => Prunasin. Prunasin + D-Glucose <=> Amygdalin + H2O (R02985, EC 3.2.1.21). Catalysed by beta-glucosidase: CNH00370, CNE05170, CNC02510.
- Lotaustralin => (2R)-2-Hydroxy-2-methylbutanenitrile. Lotaustralin + H2O <=> (2R)-2-Hydroxy-2-methylbutanenitrile + beta-D-Glucose (R10039, EC 3.2.1.21). Catalysed by beta-glucosidase: CNH00370, CNE05170, CNC02510.
- Linamarin => Acetone cyanohydrin. Linamarin + H2O <=> Acetone cyanohydrin + beta-D-Glucose (R10040, EC 3.2.1.21). Catalysed by beta-glucosidase: CNH00370, CNE05170, CNC02510.
